Anaplerotic Reactions in Mycobacterium riyadhense DSM 45176
Subsystem of EMBL GEMs Mycobacterium riyadhense DSM 45176, a genome-scale metabolic model of Mycobacterium riyadhense DSM 45176. It holds 8 reactions and 9 genes.
The model file names no subsystems; reactions are grouped by the subsystem or pathway that their identifiers have in BiGG, VMH, KEGG or MetaCyc, so a group may be only a fragment of its pathway.

- Isocitrate => Glyoxylate + Succinate in the cytosol. Isocitrate lyase (EC 4.1.3.1), encoded by aceA [WP_085248387_1].
- Acetyl-CoA + Glyoxylate + H2O => CoA + H+ + L-Malate in the cytosol. Malate synthase (EC 2.3.3.9), encoded by AADZ78_RS13630 [WP_085249358_1].
- L-Malate + NAD+ => CO2 + NADH + Pyruvate in the cytosol. Malic enzyme (NAD) (EC 1.1.1.39), encoded by WP_085250122.1 or AADZ78_RS17545 [WP_085250456_1].
- L-Malate + NADP+ => CO2 + NADPH + Pyruvate in the cytosol. Malic enzyme (NADP) (EC 1.1.1.40), encoded by WP_085250122.1.
- H2O + Diphosphate => H+ + 2 Phosphate in the cytosol. Inorganic diphosphatase (EC 3.6.1.1), encoded by AADZ78_RS03735 [WP_085248347_1] or AADZ78_RS25240 [WP_085250819_1] or AADZ78_RS21500 [WP_085250950_1].
- H2O + Inorganic triphosphate => H+ + Phosphate + Diphosphate in the cytosol. Inorganic triphosphatase (EC 3.6.1.25), encoded by AADZ78_RS03735 [WP_085248347_1].
- CO2 + H2O + Phosphoenolpyruvate => H+ + Oxaloacetate + Phosphate in the cytosol. Phosphoenolpyruvate carboxylase (EC 4.1.1.31), encoded by ppc [WP_085252172_1].
- ATP + Oxaloacetate => ADP + CO2 + Phosphoenolpyruvate in the cytosol. Phosphoenolpyruvate carboxykinase (EC 4.1.1.49), encoded by AADZ78_RS01820 [WP_085248926_1].

Genes: aceA, AADZ78_RS13630, WP_085250122.1, AADZ78_RS17545, AADZ78_RS03735, AADZ78_RS25240, AADZ78_RS21500, ppc, AADZ78_RS01820